# Platinum drug resistance - Globicephala melas (long-finned pilot whale)
KEGG pathway gmf01524
Organism: Globicephala melas (long-finned pilot whale) (Eukaryotes > Animals > Mammals > Artiodactyla)
The steps and any description are KEGG's general ones. This genome's genes are matched to them by orthology.
Class: Human Diseases > Drug resistance: antineoplastic

Platinum-based drugs cisplatin, carboplatin and oxaliplatin are widely used in the therapy of solid malignancies, including testicular, ovarian, head and neck, colorectal, bladder and lung cancers. The mechanism of action of Platinum-based drugs involves covalent binding to purine DNA bases, which primarily leads to cellular apoptosis. Their clinical success is, however, limited due to severe side effects and intrinsic or acquired resistance to the treatment. Platinum resistance could arise from decreased drug influx, increased drug efflux, intracellular detoxification by glutathione, etc., decreased binding (e.g., due to high intracellular pH), increased DNA repair, decreased mismatch repair, defective apoptosis, and altered oncogene expression.

## Interactions and regulation (reference wiring, genes placed by orthology)
  Key: -> activation, -| inhibition, => induced expression, =| repressed expression, --- binding, -+- dissociation, ..> indirect effect, -/- lost interaction, ... state change.
  115839011 [CDKN2A] -| MDM2
  MDM2 -| TP53
  TP53 => FAS; BAX; BAK1; PMAIP1; BBC3 (missing interaction)
  FASLG -> FAS
  FAS -> FADD
  FADD -> CASP8
  CASP8 -> CASP3; BID
  CASP8 -> ATM; TP53 (phosphorylation)
  ATM -> TP53 (phosphorylation)
  ERBB2 -> PIK3CA group (PIK3CA, PIK3CB, PIK3CD, PIK3R1, PIK3R3, PIK3R2)
  ERBB2 -> MAPK1/MAPK3 (indirect effect)
  PIK3CA group -> PDPK1
  PDPK1 -> AKT3/AKT2/AKT1
  AKT3/AKT2/AKT1 -> CDKN1A (phosphorylation)
  AKT3/AKT2/AKT1 -| BAD; CASP9 (phosphorylation)
  AKT3/AKT2/AKT1 -> BIRC2/BIRC3/XIAP (indirect effect)
  BIRC2/BIRC3/XIAP -| CASP3; CASP9
  CASP9 -> CASP3
  CDKN1A -| CASP3; MAP3K5
  BAD -| BCL2L1/115851257 [BCL2L1]; BCL2
  BCL2 -| BAX; BAK1
  BCL2L1/115851257 [BCL2L1] -| BAX; BAK1
  MAPK1/MAPK3 -| BAD (phosphorylation)
  115844869 [CYC] --- APAF1
  the complex of APAF1 + 115844869 [CYC] -> CASP9
  PMAIP1 -| BCL2L1/115851257 [BCL2L1]; BCL2
  BBC3 -| BCL2L1/115851257 [BCL2L1]; BCL2

## Genes
  PIK3CA (115856680): (RefSeq) phosphatidylinositol 4,5-bisphosphate 3-kinase catalytic subunit alpha isoform [K00922; EC 2.7.1.153]
  PIK3CB (115862047): (RefSeq) phosphatidylinositol 4,5-bisphosphate 3-kinase catalytic subunit beta isoform isoform X1 [K00922; EC 2.7.1.153]
  PIK3CD (115864996): (RefSeq) phosphatidylinositol 4,5-bisphosphate 3-kinase catalytic subunit delta isoform isoform X1 [K00922; EC 2.7.1.153]
  APAF1 (115852978): apoptotic protease-activating factor [K02084]
  BAD (115840597): Bcl-2-antagonist of cell death [K02158]
  BAX (115862184): apoptosis regulator BAX [K02159]
  BCL2 (115859314): apoptosis regulator Bcl-2 [K02161]
  CASP3 (115839337): caspase 3 [K02187; EC 3.4.22.56]
  REV3L (115866916): DNA polymerase zeta [K02350; EC 2.7.7.7]
  FADD (115840406): FAS-associated death domain protein [K02373]
  PIK3R1 (115846155): (RefSeq) phosphatidylinositol 3-kinase regulatory subunit alpha isoform X1 [K02649]
  PIK3R3 (115860360): (RefSeq) phosphatidylinositol 3-kinase regulatory subunit gamma isoform X1 [K02649]
  PIK3R2 (115865378): (RefSeq) phosphatidylinositol 3-kinase regulatory subunit beta isoform X1 [K02649]
  TOP2A (115843593): DNA topoisomerase II [K03164; EC 5.6.2.2]
  TOP2B (115863445): DNA topoisomerase II [K03164; EC 5.6.2.2]
  POLH (115860656): DNA polymerase eta [K03509; EC 2.7.7.7]
  MAPK1 (115841907): mitogen-activated protein kinase 1/3 [K04371; EC 2.7.11.24]
  MAPK3 (115861165): mitogen-activated protein kinase 1/3 [K04371; EC 2.7.11.24]
  FASLG (115863129): tumor necrosis factor ligand superfamily member 6 [K04389]
  FAS (115857754): tumor necrosis factor receptor superfamily member 6 [K04390]
  CASP8 (115852188): caspase 8 [K04398; EC 3.4.22.61]
  CASP9 (115864256): caspase 9 [K04399; EC 3.4.22.62]
  MAP3K5 (115851408): mitogen-activated protein kinase kinase kinase 5 [K04426; EC 2.7.11.25]
  TP53 (115855875): tumor protein p53 [K04451]
  AKT3 (115859512): RAC serine/threonine-protein kinase [K04456; EC 2.7.11.1]
  AKT2 (115862431): RAC serine/threonine-protein kinase [K04456; EC 2.7.11.1]
  AKT1 (115867161): RAC serine/threonine-protein kinase [K04456; EC 2.7.11.1]
  BCL2L1 (115839362): Bcl-2-like 1 (apoptosis regulator Bcl-X) [K04570]
  115851257: Bcl-2-like 1 (apoptosis regulator Bcl-X) [K04570]
  XIAP (115846316): E3 ubiquitin-protein ligase XIAP [K04725; EC 2.3.2.27]
  BID (115841122): BH3 interacting domain death agonist [K04726]
  ATM (115841884): serine-protein kinase ATM [K04728; EC 2.7.11.1]
  ERBB2 (115843743): receptor tyrosine-protein kinase erbB-2 [K05083; EC 2.7.10.1]
  ABCC2 (115857883): ATP-binding cassette, subfamily C (CFTR/MRP), member 2 [K05666]
  PDPK1 (115848076): (RefSeq) 3-phosphoinositide-dependent protein kinase 1 isoform X1 [K06276; EC 2.7.11.1]
  115839011: cyclin-dependent kinase inhibitor 2A [K06621]
  CDKN1A (115860762): cyclin-dependent kinase inhibitor 1A [K06625]
  MDM2 (115858475): (RefSeq) E3 ubiquitin-protein ligase Mdm2 [K06643; EC 2.3.2.27]
  MLH1 (115838883): DNA mismatch repair protein MLH1 [K08734]
  MSH2 (115854032): DNA mismatch repair protein MSH2 [K08735]
  MSH3 (115847231): DNA mismatch repair protein MSH3 [K08736]
  MSH6 (115854026): DNA mismatch repair protein MSH6 [K08737]
  115844869: cytochrome c-like [K08738]
  PMAIP1 (115859301): phorbol-12-myristate-13-acetate-induced protein 1 [K10131]
  BBC3 (115862248): Bcl-2-binding component 3 [K10132]
  BRCA1 (115843746): breast cancer type 1 susceptibility protein [K10605; EC 2.3.2.27]
  XPA (115838667): DNA-repair protein complementing XP-A cells [K10847]
  BAK1 (115860821): Bcl-2 homologous antagonist/killer [K14021]
  SLC31A1 (115854565): solute carrier family 31 (copper transporter), member 1 [K14686]
  BIRC2 (115867497): baculoviral IAP repeat-containing protein 2/3 [K16060]
  BIRC3 (115867498): baculoviral IAP repeat-containing protein 2/3 [K16060]
  ATP7A (115848720): P-type Cu+ transporter [K17686; EC 7.2.2.8]
  ATP7B (115866671): P-type Cu+ transporter [K17686; EC 7.2.2.8]
